# Histidine metabolism - Oceanicola sp. D3
KEGG pathway ocd00340
Organism: Oceanicola sp. D3 (Prokaryotes > Bacteria > Alphaproteobacteria > Oceanicola)
Projected from a reference pathway through KEGG orthologs, so not all of it need apply to this organism.
Only part of this genome's gene assignments is listed here.
Class: Metabolism > Amino acid metabolism

Histidine biosynthesis, PRPP => histidine (module M00026, partly present):
(1) 5-Phospho-alpha-D-ribose 1-diphosphate <=> 1-(5-Phospho-D-ribosyl)-ATP. 1-(5-Phospho-D-ribosyl)-ATP + Diphosphate <=> ATP + 5-Phospho-alpha-D-ribose 1-diphosphate (R01071, EC 2.4.2.17). Catalysed by ATP phosphoribosyltransferase: FHY55_16265.
(2) 1-(5-Phospho-D-ribosyl)-ATP => Phosphoribosyl-AMP. 1-(5-Phospho-D-ribosyl)-ATP + H2O <=> Phosphoribosyl-AMP + Diphosphate (R04035, EC 3.6.1.31). Catalysed by phosphoribosyl-ATP pyrophosphohydrolase: FHY55_14395.
(3) Phosphoribosyl-AMP => 5-(5-Phospho-D-ribosylaminoformimino)-1-(5-phosphoribosyl)-imidazole-4-carboxamide. Phosphoribosyl-AMP + H2O <=> 5-(5-Phospho-D-ribosylaminoformimino)-1-(5-phosphoribosyl)-imidazole-4-carboxamide (R04037, EC 3.5.4.19). Catalysed by phosphoribosyl-AMP cyclohydrolase: hisI (FHY55_10105).
(4) 5-(5-Phospho-D-ribosylaminoformimino)-1-(5-phosphoribosyl)-imidazole-4-carboxamide <=> N-(5'-Phospho-D-1'-ribulosylformimino)-5-amino-1-(5''-phospho-D-ribosyl)-4-imidazolecarboxamide (R04640, EC 5.3.1.16). Catalysed by phosphoribosylformimino-5-aminoimidazole carboxamide ribotide isomerase: hisA (FHY55_14370).
(5) N-(5'-Phospho-D-1'-ribulosylformimino)-5-amino-1-(5''-phospho-D-ribosyl)-4-imidazolecarboxamide => D-erythro-1-(Imidazol-4-yl)glycerol 3-phosphate. N-(5'-Phospho-D-1'-ribulosylformimino)-5-amino-1-(5''-phospho-D-ribosyl)-4-imidazolecarboxamide + L-Glutamine <=> D-erythro-1-(Imidazol-4-yl)glycerol 3-phosphate + 1-(5'-Phosphoribosyl)-5-amino-4-imidazolecarboxamide + L-Glutamate (R04558, EC 4.3.2.10). Catalysed by imidazole glycerol-phosphate synthase subunit HisF: hisF (FHY55_14390); imidazole glycerol-phosphate synthase subunit HisH: hisH (FHY55_14350).
(6) D-erythro-1-(Imidazol-4-yl)glycerol 3-phosphate => 3-(Imidazol-4-yl)-2-oxopropyl phosphate. D-erythro-1-(Imidazol-4-yl)glycerol 3-phosphate <=> 3-(Imidazol-4-yl)-2-oxopropyl phosphate + H2O (R03457, EC 4.2.1.19). Catalysed by imidazoleglycerol-phosphate dehydratase: hisB (FHY55_14345).
(7) 3-(Imidazol-4-yl)-2-oxopropyl phosphate <=> L-Histidinol phosphate. L-Histidinol phosphate + 2-Oxoglutarate <=> 3-(Imidazol-4-yl)-2-oxopropyl phosphate + L-Glutamate (R03243, EC 2.6.1.9). Catalysed by histidinol-phosphate aminotransferase: FHY55_05620, FHY55_15720.
(8) L-Histidinol phosphate => L-Histidinol. Reaction R03013.
(9) L-Histidinol => L-Histidinal. L-Histidinol + NAD+ <=> L-Histidinal + NADH + H+ (R03012, EC 1.1.1.23). Catalysed by histidinol dehydrogenase: hisD (FHY55_05490).
(10) L-Histidinal => L-Histidine. L-Histidinal + H2O + NAD+ <=> L-Histidine + NADH + H+ (R01163, EC 1.1.1.23). Catalysed by histidinol dehydrogenase: hisD.

Further reactions:
* L-Glutamate + L-Cysteine => gamma-L-Glutamyl-L-cysteine. ATP + L-Glutamate + L-Cysteine <=> ADP + Orthophosphate + gamma-L-Glutamyl-L-cysteine (R00894, EC 6.3.2.2). Catalysed by glutamate---cysteine ligase: FHY55_00565.
* Imidazole-4-acetaldehyde => Imidazole-4-acetate. Imidazole-4-acetaldehyde + NAD+ + H2O <=> Imidazole-4-acetate + NADH + H+ (R04065, EC 1.2.1.3). Catalysed by aldehyde dehydrogenase (NAD+): FHY55_06050, FHY55_16375.
